(R)-pantothenate biosynthesis in Parahoeflea halophila

Class: Cofactor biosynthesis. Proteins placed by automatic annotation (unreviewed entries).

Sub-pathway: (R)-pantoate from 3-methyl-2-oxobutanoate
Step 2 of 2: 2-dehydropantoate 2-reductase (EC 1.1.1.169). Genes: SAMN05877838_3572 (A0A286IF37)
  (R)-pantoate + NADP(+) = 2-dehydropantoate + NADPH + H(+) [RHEA:16233]
